Cellular respiration > oxidative phosphorylation > cytochrome c > CCM cytochrome c maturation system (system I) > apocytochrome-heme assembly complex > component CcmFn
Lolium perenne, MapMan bin assignment (PLAZA 5.0)

Identifier: 2.4.4.2.3.2
Parent bin: Cellular respiration > oxidative phosphorylation > cytochrome c > CCM cytochrome c maturation system (system I) > apocytochrome-heme assembly complex

Genes assigned to this bin (2):
- V3.Lp_chr7_0.1G6140
- V3.Lp_chr4_0G23184
